A KEGG organism pathway
Organism: Pseudomonas fulva (Prokaryotes > Bacteria > other Gammaproteobacteria > Pseudomonas)
Projected from a reference pathway through KEGG orthologs, so not all of it need apply to this organism.

Reaction sequence 1
(1) L-Serine <=> O-Acetyl-L-serine. L-Serine + Acetyl-CoA <=> O-Acetyl-L-serine + CoA (R00586, EC 2.3.1.30). Catalysed by serine O-acetyltransferase: Psefu_1809, Psefu_3305.
(2) O-Acetyl-L-serine + Hydrogen sulfide => L-Cysteine. O-Acetyl-L-serine + Hydrogen sulfide <=> L-Cysteine + Acetate (R00897, EC 2.5.1.47). Catalysed by cysteine synthase: Psefu_1909.

Reaction sequence 2 (genes listed for only part of it)
(1) L-Aspartate => 4-Phospho-L-aspartate. ATP + L-Aspartate <=> ADP + 4-Phospho-L-aspartate (R00480, EC 2.7.2.4). Catalysed by aspartate kinase: Psefu_3125.
(2) 4-Phospho-L-aspartate => L-Aspartate 4-semialdehyde. L-Aspartate 4-semialdehyde + Orthophosphate + NADP+ <=> 4-Phospho-L-aspartate + NADPH + H+ (R02291, EC 1.2.1.11). Catalysed by aspartate-semialdehyde dehydrogenase: Psefu_3072.
(3) L-Aspartate 4-semialdehyde <=> L-Homoserine. L-Homoserine + NAD+ <=> L-Aspartate 4-semialdehyde + NADH + H+ (R01773, EC 1.1.1.3). Catalysed by homoserine dehydrogenase: Psefu_1048. Alternatively: L-Homoserine + NADP+ <=> L-Aspartate 4-semialdehyde + NADPH + H+ (R01775, EC 1.1.1.3). Catalysed by homoserine dehydrogenase: Psefu_1048.
(4) L-Homoserine <=> O-Succinyl-L-homoserine. Succinyl-CoA + L-Homoserine <=> CoA + O-Succinyl-L-homoserine (R01777, EC 2.3.1.46). Catalysed by homoserine O-acetyltransferase/O-succinyltransferase: Psefu_0302.
(5) O-Succinyl-L-homoserine => L-Cystathionine. Reaction R03260. No gene is listed for this step.
(6) From the product of step 3: L-Homoserine => O-Phospho-L-homoserine. Reaction R01771. No gene is listed for this step.
(7) O-Phospho-L-homoserine => L-Cystathionine. Reaction R13363. No gene is listed for this step.
(8) L-Cystathionine => L-Homocysteine. Reaction R01286. No gene is listed for this step.
(9) L-Homocysteine => L-Methionine. 5-Methyltetrahydrofolate + L-Homocysteine <=> Tetrahydrofolate + L-Methionine (R00946, EC 2.1.1.13). Catalysed by 5-methyltetrahydrofolate--homocysteine methyltransferase: Psefu_2282. Alternatively: 5-Methyltetrahydropteroyltri-L-glutamate + L-Homocysteine <=> Tetrahydropteroyltri-L-glutamate + L-Methionine (R04405, EC 2.1.1.14). Catalysed by 5-methyltetrahydropteroyltriglutamate--homocysteine methyltransferase: Psefu_1308.

Reaction sequence 3 (genes listed for only part of it)
(1) L-Methionine => S-Adenosyl-L-methionine. Orthophosphate + Diphosphate + S-Adenosyl-L-methionine <=> ATP + L-Methionine + H2O (R00177, EC 2.5.1.6). Catalysed by S-adenosylmethionine synthetase: Psefu_0342.
(2) S-Adenosyl-L-methionine => S-Adenosyl-L-homocysteine. S-Adenosyl-L-methionine + DNA cytosine <=> S-Adenosyl-L-homocysteine + 5-Methylcytosine in DNA (R04858, EC 2.1.1.37). Catalysed by DNA (cytosine-5)-methyltransferase 1: Psefu_1423.
(3) S-Adenosyl-L-homocysteine => L-Homocysteine. S-Adenosyl-L-homocysteine + H2O <=> Adenosine + L-Homocysteine (R00192, EC 3.13.2.1). Catalysed by adenosylhomocysteinase: Psefu_0338.
(4) L-Serine + L-Homocysteine => L-Cystathionine. Reaction R01290. No gene is listed for this step.

Further reactions
* 5'-Methylthioadenosine => S-Methyl-5-thio-D-ribose 1-phosphate. 5'-Methylthioadenosine + Orthophosphate <=> Adenine + S-Methyl-5-thio-D-ribose 1-phosphate (R01402, EC 2.4.2.28). Catalysed by purine-nucleoside/S-methyl-5'-thioadenosine phosphorylase / adenosine deaminase: Psefu_3814.
* S-Methyl-5-thio-D-ribose 1-phosphate <=> S-Methyl-5-thio-D-ribulose 1-phosphate (R04420, EC 5.3.1.23). Catalysed by methylthioribose-1-phosphate isomerase: Psefu_2015.
* 1,2-Dihydroxy-5-(methylthio)pent-1-en-3-one => 4-Methylthio-2-oxobutanoic acid. 1,2-Dihydroxy-5-(methylthio)pent-1-en-3-one + Oxygen <=> 4-Methylthio-2-oxobutanoic acid + Formate (R07364, EC 1.13.11.54). Catalysed by 1,2-dihydroxy-3-keto-5-methylthiopentene dioxygenase: Psefu_2083.
* 4-Methylthio-2-oxobutanoic acid => L-Methionine. 4-Methylthio-2-oxobutanoic acid + L-Glutamate <=> L-Methionine + 2-Oxoglutarate (R07396, EC 2.6.1.57). Catalysed by aromatic-amino-acid transaminase: Psefu_3086.
* 5'-Methylthioadenosine => 5'-S-Methyl-5'-thioinosine. 5'-Methylthioadenosine + H2O <=> 5'-S-Methyl-5'-thioinosine + Ammonia (R09660, EC 3.5.4.31). Catalysed by 5-methylthioadenosine/S-adenosylhomocysteine deaminase: Psefu_2014.
* 1,2-Dihydroxy-5-(methylthio)pent-1-en-3-one => 3-(Methylthio)propanoate. 1,2-Dihydroxy-5-(methylthio)pent-1-en-3-one + Oxygen <=> 3-(Methylthio)propanoate + Formate + CO (R07363, EC 1.13.11.53). Catalysed by 1,2-dihydroxy-3-keto-5-methylthiopentene dioxygenase: Psefu_2083.
* S-Inosyl-L-homocysteine => S-Adenosyl-L-homocysteine. S-Adenosyl-L-homocysteine + H2O <=> S-Inosyl-L-homocysteine + Ammonia (R00193, EC 3.5.4.28). Catalysed by 5-methylthioadenosine/S-adenosylhomocysteine deaminase: Psefu_2014.
* L-Homoserine => O-Acetyl-L-homoserine. Acetyl-CoA + L-Homoserine <=> CoA + O-Acetyl-L-homoserine (R01776, EC 2.3.1.31). Catalysed by homoserine O-acetyltransferase/O-succinyltransferase: Psefu_0302.
* 2-Oxobutanoate <=> (S)-2-Aminobutanoate. (S)-2-Aminobutanoate + 2-Oxoglutarate <=> 2-Oxobutanoate + L-Glutamate (R10991, EC 2.6.1.42). Catalysed by branched-chain amino acid aminotransferase: Psefu_1539.
* (S)-2-Aminobutanoate => gamma-L-Glutamyl-L-2-aminobutyrate. ATP + L-Glutamate + (S)-2-Aminobutanoate <=> ADP + Orthophosphate + gamma-L-Glutamyl-L-2-aminobutyrate (R10993, EC 6.3.2.2). Catalysed by glutamate---cysteine ligase: Psefu_4038.
* gamma-L-Glutamyl-L-2-aminobutyrate => Ophthalmate. ATP + gamma-L-Glutamyl-L-2-aminobutyrate + Glycine <=> ADP + Orthophosphate + Ophthalmate (R10994, EC 6.3.2.3). Catalysed by glutathione synthase: Psefu_0319.
* O-Succinyl-L-homoserine => L-Homocysteine. O-Succinyl-L-homoserine + Hydrogen sulfide <=> L-Homocysteine + Succinate (R01288, EC 2.5.1.-). Catalysed by O-succinylhomoserine sulfhydrylase: Psefu_3062.
* Mercaptopyruvate => Pyruvate. Mercaptopyruvate + Thioredoxin <=> Hydrogen sulfide + Pyruvate + Thioredoxin disulfide (R03105, EC 2.8.1.2). Catalysed by thiosulfate/3-mercaptopyruvate sulfurtransferase: Psefu_2460, Psefu_4119.
* L-Cysteine <=> D-Cysteine (R00903, EC 5.1.1.10). Catalysed by amino-acid racemase: Psefu_0475.
* D-Cysteine => Pyruvate. D-Cysteine + H2O <=> Hydrogen sulfide + Ammonia + Pyruvate (R01874, EC 4.4.1.15). Catalysed by D-cysteine desulfhydrase: Psefu_2413.
* L-Serine => Dehydroalanine. L-Serine <=> Dehydroalanine + H2O (R00590, EC 4.3.1.17). Catalysed by L-serine dehydratase: Psefu_4147.
* O-Phospho-L-serine <=> 3-Phosphonooxypyruvate. O-Phospho-L-serine + 2-Oxoglutarate <=> 3-Phosphonooxypyruvate + L-Glutamate (R04173, EC 2.6.1.52). Catalysed by phosphoserine aminotransferase: Psefu_2017.
* 3-Phosphonooxypyruvate <=> 3-Phospho-D-glycerate. 3-Phospho-D-glycerate + NAD+ <=> 3-Phosphonooxypyruvate + NADH + H+ (R01513, EC 1.1.1.95). Catalysed by D-3-phosphoglycerate dehydrogenase / 2-oxoglutarate reductase: Psefu_1698, Psefu_4293.
* O-Phospho-L-serine => L-Cysteine. O-Phospho-L-serine + Hydrogen sulfide <=> L-Cysteine + Orthophosphate (R07274, EC 2.5.1.47). Catalysed by cysteine synthase: Psefu_1909.
* 1-Aminocyclopropane-1-carboxylate => 2-Oxobutanoate. 1-Aminocyclopropane-1-carboxylate + H2O <=> 2-Oxobutanoate + Ammonia (R00997, EC 3.5.99.7). Catalysed by 1-aminocyclopropane-1-carboxylate deaminase: Psefu_1821.
* O-Acetyl-L-serine => S-Sulfo-L-cysteine. O-Acetyl-L-serine + Thiosulfate <=> S-Sulfo-L-cysteine + Acetate (R03132, EC 2.5.1.144). Catalysed by S-sulfo-L-cysteine synthase (O-acetyl-L-serine-dependent): Psefu_1496.
* L-Methionine S-oxide => L-Methionine. L-Methionine + Thioredoxin disulfide + H2O <=> L-Methionine S-oxide + Thioredoxin (R02025, EC 1.8.4.14). Catalysed by L-methionine (R)-S-oxide reductase: Psefu_2687.

Compounds on the reference map, across all species
S-Adenosyl-L-methionine; S-Adenosyl-L-homocysteine; Pyruvate; L-Alanine; L-Aspartate; Glutathione; Sulfate; L-Serine; L-Methionine; Sulfite; L-Cysteine; 2-Oxobutanoate; L-Homocysteine; 5'-Methylthioadenosine; 3-Phospho-D-glycerate; L-Homoserine; Hydrogen sulfide; Methanethiol; L-Aspartate 4-semialdehyde; L-Cystine; L-Cysteate; 3-Sulfino-L-alanine; D-Cysteine; Mercaptopyruvate; O-Acetyl-L-serine; O-Phospho-L-serine; O-Acetyl-L-homoserine; O-Succinyl-L-homoserine; S-Adenosylmethioninamine; 4-Methylthio-2-oxobutanoic acid; 1-Aminocyclopropane-1-carboxylate; L-Homocystine; Thiocysteine; Dehydroalanine; L-Cystathionine; (S)-2-Aminobutanoate; L-Methionine S-oxide; 4-Phospho-L-aspartate; 5-Methylthio-D-ribose; N-Formylmethionine; 3-Phosphonooxypyruvate; S-Inosyl-L-homocysteine; S-Ribosyl-L-homocysteine; S-Methyl-5-thio-D-ribose 1-phosphate; S-Methyl-5-thio-D-ribulose 1-phosphate; Nicotianamine; Aminoacyl-L-methionine; S-Glutathionyl-L-cysteine; 3-Sulfinylpyruvate; 3-Sulfopyruvate; 3-Mercaptolactate; S-Sulfo-L-cysteine; Ethylene; 3-(Methylthio)propanoate; Sulfur dioxide; 1-Deoxy-D-xylulose 5-phosphate; HSO3-; (S)-3-Sulfolactate; (2R)-3-Sulfolactate; 1,2-Dihydroxy-5-(methylthio)pent-1-en-3-one; 2,3-Diketo-5-methylthiopentyl-1-phosphate; 2-Hydroxy-3-keto-5-methylthiopentenyl-1-phosphate; N-Acyl-L-homoserine lactone; 5'-S-Methyl-5'-thioinosine; gamma-L-Glutamyl-L-2-aminobutyrate; Ophthalmate; S-Methyl-1-thio-D-xylulose 5-phosphate

Name of this pathway: Cysteine and methionine metabolism - Pseudomonas fulva
KEGG pathway pfv00270
Class: Metabolism > Amino acid metabolism

Cysteine and methionine are sulfur-containing amino acids. Cysteine is synthesized from serine through different pathways in different organism groups. In bacteria and plants, cysteine is converted from serine (via acetylserine) by transfer of hydrogen sulfide. In animals, methionine-derived homocysteine is used as sulfur source and its condensation product with serine (cystathionine) is converted to cysteine. Cysteine is metabolized to pyruvate in multiple routes. Methionine is an essential amino acid, which animals cannot synthesize. In bacteria and plants, methionine is synthesized from aspartate. S-Adenosylmethionine (SAM), synthesized from methionine and ATP, is a methyl group donor in many important transfer reactions including DNA methylation for regulation of gene expression. SAM may also be used to regenerate methionine in the methionine salvage pathway.

Modules complete in this genome
* Cysteine biosynthesis, serine => cysteine (M00021)

Related pathways
* Glycolysis / Gluconeogenesis; Alanine, aspartate and glutamate metabolism; Glycine, serine and threonine metabolism; Valine, leucine and isoleucine biosynthesis; Taurine and hypotaurine metabolism; Glutathione metabolism; Pyruvate metabolism; Propanoate metabolism; Pantothenate and CoA biosynthesis; Terpenoid backbone biosynthesis; Sulfur metabolism
